MapMan bin: Phytohormone action > brassinosteroid > conjugation and degradation > brassinosteroid hydroxylase (CYP72B)
Species: Solanum lycopersicum
Database: MapMan bin assignment (PLAZA 5.0)
Identifier: 11.3.3.2
Parent bin: Phytohormone action > brassinosteroid > conjugation and degradation

Genes assigned to this bin (2):
- CYP734A7 (castasterone 26-hydroxylase)
- LOC101267535 (cytochrome P450 734A1-like)
